Amino sugar and nucleotide sugar metabolism in Bipolaris sorokiniana
Subsystem of Bipolaris_sorokiniana_COBRApy_compatible (JorgeAEP/JorgeEspejel_MasterThesis), a genome-scale metabolic model of Bipolaris sorokiniana. It holds 24 reactions and 25 genes.

1. chitobiose N-acetylglucosaminohydrolase, EC 3.2.1.52
   H2O + Chitobiose <-> 2 N-Acetyl-D-glucosamine  (system)
   Genes: XP_007703197.1 or XP_007695599.1 or XP_007700591.1
   Note: Included by getKEGGModelForOrganism (using HMMs)

2. ATP:D-fructose 6-phosphotransferase, EC 2.7.1.1, 2.7.1.4
   ATP + D-Fructose <-> ADP + D-Fructose 6-phosphate  (system)
   Genes: COCSADRAFT_328020 or COCSADRAFT_130382
   Note: Included by getKEGGModelForOrganism (using HMMs)

3. L-glutamine:D-fructose-6-phosphate isomerase (deaminating);, EC 2.6.1.16
   L-Glutamine + D-Fructose 6-phosphate <-> L-Glutamate + D-Glucosamine 6-phosphate  (system)
   Genes: COCSADRAFT_38893
   Note: Included by getKEGGModelForOrganism (using HMMs)

4. D-glucosamine-6-phosphate aminohydrolase (ketol isomerizing);, EC 3.5.99.6
   H2O + D-Glucosamine 6-phosphate -> Ammonia + D-Fructose 6-phosphate  (system)
   Genes: COCSADRAFT_39527
   Note: Included by getKEGGModelForOrganism (using HMMs)

5. D-mannose-6-phosphate aldose-ketose-isomerase, EC 5.3.1.8
   D-Mannose 6-phosphate <-> D-Fructose 6-phosphate  (system)
   Genes: COCSADRAFT_98809
   Note: Included by getKEGGModelForOrganism (using HMMs)

6. alpha-D-glucose-6-phosphate aldose-ketose-isomerase, EC 5.3.1.9
   alpha-D-Glucose 6-phosphate <-> D-Fructose 6-phosphate  (system)
   Genes: COCSADRAFT_36190
   Note: Included by getKEGGModelForOrganism (using HMMs)

7. ATP:D-glucosamine 6-phosphotransferase, EC 2.7.1.1, 2.7.1.8
   ATP + D-Glucosamine <-> ADP + D-Glucosamine 6-phosphate  (system)
   Genes: COCSADRAFT_328020 or COCSADRAFT_130382
   Note: Included by getKEGGModelForOrganism (using HMMs)

8. acetyl-CoA:D-glucosamine-6-phosphate N-acetyltransferase, EC 2.3.1.4
   Acetyl-CoA + D-Glucosamine 6-phosphate <-> CoA + N-Acetyl-D-glucosamine 6-phosphate  (system)
   Genes: COCSADRAFT_130460
   Note: Included by getKEGGModelForOrganism (using HMMs)

9. N-acetyl-D-glucosamine-6-phosphate amidohydrolase, EC 3.5.1.25
   H2O + N-Acetyl-D-glucosamine 6-phosphate <-> Acetate + D-Glucosamine 6-phosphate  (system)
   Genes: XP_007703196.1
   Note: Included by getKEGGModelForOrganism (using HMMs)

10. N-acetyl-D-glucosamine 1-phosphate 1,6-phosphomutase, EC 5.4.2.3
   N-Acetyl-D-glucosamine 6-phosphate <-> N-Acetyl-alpha-D-glucosamine 1-phosphate  (system)
   Genes: COCSADRAFT_39906
   Note: Included by getKEGGModelForOrganism (using HMMs)

11. UTP:N-acetyl-alpha-D-glucosamine-1-phosphate uridylyltransferase, EC 2.7.7.23
   UTP + N-Acetyl-alpha-D-glucosamine 1-phosphate <-> Diphosphate + UDP-N-acetyl-alpha-D-glucosamine  (system)
   Genes: COCSADRAFT_203477
   Note: Included by getKEGGModelForOrganism (using HMMs)

12. ATP:alpha-D-galactose 1-phosphotransferase, EC 2.7.1.6
   ATP + alpha-D-Galactose <-> ADP + alpha-D-Galactose 1-phosphate  (system)
   Genes: COCSADRAFT_240203
   Note: Included by getKEGGModelForOrganism (using HMMs)

13. UDP-glucose:alpha-D-galactose-1-phosphate uridylyltransferase, EC 2.7.7.12
   UDP-glucose + alpha-D-Galactose 1-phosphate <-> UDP-alpha-D-galactose + D-Glucose 1-phosphate  (system)
   Genes: COCSADRAFT_36212
   Note: Included by getKEGGModelForOrganism (using HMMs)

14. UDP-glucose 4-epimerase;, EC 5.1.3.2
   UDP-glucose <-> UDP-alpha-D-galactose  (system)
   Genes: COCSADRAFT_214250 or COCSADRAFT_254700 or COCSADRAFT_71801
   Note: Included by getKEGGModelForOrganism (using HMMs)

15. UDP-alpha-D-galactopyranose furanomutase, EC 5.4.99.9
   UDP-alpha-D-galactose <-> UDP-alpha-D-galactofuranose  (system)
   Genes: COCSADRAFT_160857
   Note: Included by getKEGGModelForOrganism (using HMMs)

16. UTP:alpha-D-glucose-1-phosphate uridylyltransferase, EC 2.7.7.9, 2.7.7.64
   UTP + D-Glucose 1-phosphate <-> Diphosphate + UDP-glucose  (system)
   Genes: COCSADRAFT_36632
   Note: Included by getKEGGModelForOrganism (using HMMs)

17. alpha-D-glucose 1-phosphate 1,6-phosphomutase, EC 5.4.2.2, 5.4.2.5
   D-Glucose 1-phosphate <-> alpha-D-Glucose 6-phosphate  (system)
   Genes: COCSADRAFT_124799 or COCSADRAFT_35048
   Note: Included by getKEGGModelForOrganism (using HMMs)

18. ATP:alpha-D-glucose 6-phosphotransferase, EC 2.7.1.1, 2.7.1.2
   ATP + alpha-D-Glucose <-> ADP + alpha-D-Glucose 6-phosphate  (system)
   Genes: COCSADRAFT_328020 or COCSADRAFT_130382
   Note: Included by getKEGGModelForOrganism (using HMMs)

19. ATP:D-mannose 6-phosphotransferase, EC 2.7.1.1, 2.7.1.7
   ATP + D-Mannose <-> ADP + D-Mannose 6-phosphate  (system)
   Genes: COCSADRAFT_328020 or COCSADRAFT_130382
   Note: Included by getKEGGModelForOrganism (using HMMs)

20. D-mannose 6-phosphate 1,6-phosphomutase, EC 5.4.2.8
   D-Mannose 6-phosphate <-> D-Mannose 1-phosphate  (system)
   Genes: COCSADRAFT_95556
   Note: Included by getKEGGModelForOrganism (using HMMs)

21. GTP:alpha-D-mannose-1-phosphate guanylyltransferase, EC 2.7.7.13
   GTP + D-Mannose 1-phosphate <-> Diphosphate + GDP-mannose  (system)
   Genes: COCSADRAFT_167379 or COCSADRAFT_196126
   Note: Included by getKEGGModelForOrganism (using HMMs)

22. UDP-L-arabinose 4-epimerase, EC 5.1.3.5
   UDP-L-arabinose <-> UDP-D-xylose  (system)
   Genes: COCSADRAFT_214250 or COCSADRAFT_71801
   Note: Included by getKEGGModelForOrganism (using HMMs)

23. ATP:N-acetyl-D-galactosamine 1-phosphotransferase, EC 2.7.1.157, 2.7.1.162
   ATP + N-Acetyl-D-galactosamine <-> ADP + N-Acetyl-alpha-D-galactosamine 1-phosphate  (system)
   Genes: COCSADRAFT_240203
   Note: Included by getKEGGModelForOrganism (using HMMs)

24. UTP:N-acetyl-alpha-D-galactosamine-1-phosphate uridylyltransferase, EC 2.7.7.83
   UTP + N-Acetyl-alpha-D-galactosamine 1-phosphate <-> Diphosphate + UDP-N-acetyl-D-galactosamine  (system)
   Genes: COCSADRAFT_203477
   Note: Included by getKEGGModelForOrganism (using HMMs)

Genes: XP_007703197.1, XP_007695599.1, XP_007700591.1, COCSADRAFT_36632, COCSADRAFT_214250, COCSADRAFT_254700, COCSADRAFT_71801, COCSADRAFT_203477, COCSADRAFT_160857, COCSADRAFT_328020, COCSADRAFT_130382, COCSADRAFT_39527, COCSADRAFT_38893, COCSADRAFT_98809, COCSADRAFT_167379, COCSADRAFT_196126, COCSADRAFT_36212, COCSADRAFT_124799, COCSADRAFT_35048, COCSADRAFT_240203, COCSADRAFT_95556, COCSADRAFT_130460, XP_007703196.1, COCSADRAFT_39906, COCSADRAFT_36190